Organism: Jeotgalicoccus meleagridis. Proteins placed by automatic annotation (unreviewed entries).

Sub-pathway: L-tryptophan from chorismate
Step 2 of 5: anthranilate phosphoribosyltransferase (EC 2.4.2.18). Genes: trpD2 (JEODO184_01812, A0A6V7RPC5)
  N-(5-phospho-beta-D-ribosyl)anthranilate + diphosphate = 5-phospho-alpha-D-ribose 1-diphosphate + anthranilate [RHEA:11768]
Step 3 of 5: phosphoribosylanthranilate isomerase (EC 5.3.1.24). Genes: trpF (JEODO184_01810, A0A6V7RNE1)
  N-(5-phospho-beta-D-ribosyl)anthranilate = 1-(2-carboxyphenylamino)-1-deoxy-D-ribulose 5-phosphate [RHEA:21540]
Step 4 of 5: indole-3-glycerol-phosphate synthase (EC 4.1.1.48). Genes: trpC (JEODO184_01811, A0A6V7RNE8)
  1-(2-carboxyphenylamino)-1-deoxy-D-ribulose 5-phosphate + H(+) = (1S,2R)-1-C-(indol-3-yl)glycerol 3-phosphate + CO2 + H2O [RHEA:23476]
Step 5 of 5: tryptophan synthase (EC 4.2.1.20). Genes: trpA (JEODO184_01808, A0A6V7RND8), trpB (JEODO184_01809, A0A6V7RPB6)
  (1S,2R)-1-C-(indol-3-yl)glycerol 3-phosphate + L-serine = D-glyceraldehyde 3-phosphate + L-tryptophan + H2O [RHEA:10532]

Pathway: L-tryptophan biosynthesis (amino-acid biosynthesis) in Jeotgalicoccus meleagridis.
